Organism: Candidatus Enterovibrio altilux. Proteins placed by automatic annotation (unreviewed entries).

Sub-pathway: XMP from IMP
Step 1 of 1: IMP dehydrogenase (EC 1.1.1.205). Genes: guaB (BTN50_1388, A0A291BA15)
  IMP + NAD(+) + H2O = XMP + NADH + H(+) [RHEA:11708]

Pathway: XMP biosynthesis via de novo pathway (purine metabolism) in Candidatus Enterovibrio altilux.
